Organism: Thermosinus thermophiluss DSM 23256. Proteins placed by automatic annotation (unreviewed entries).

Sub-pathway: L-valine from pyruvate
Step 1 of 4: acetolactate synthase (EC 2.2.1.6). Genes: SAMN05660235_00193 (A0A1G7HPR5)
  2 pyruvate + H(+) = (2S)-2-acetolactate + CO2 [RHEA:25249]
Step 2 of 4: ketol-acid reductoisomerase (NADP(+)) (EC 1.1.1.86); ketol-acid reductoisomerase [NAD(P)(+)] (EC 1.1.1.383). Genes: ilvC (SAMN05660235_00194, A0A1G7HPW5)
  (2R)-2,3-dihydroxy-3-methylbutanoate + NADP(+) = (2S)-2-acetolactate + NADPH + H(+) [RHEA:22068]
  (2R,3R)-2,3-dihydroxy-3-methylpentanoate + NADP(+) = (S)-2-ethyl-2-hydroxy-3-oxobutanoate + NADPH + H(+) [RHEA:13493]
Step 3 of 4: dihydroxy-acid dehydratase (EC 4.2.1.9). Genes: ilvD (SAMN05660235_01720, A0A1G7LFZ9)
  (2R,3R)-2,3-dihydroxy-3-methylpentanoate = (S)-3-methyl-2-oxopentanoate + H2O [RHEA:27694]
  (2R)-2,3-dihydroxy-3-methylbutanoate = 3-methyl-2-oxobutanoate + H2O [RHEA:24809]
Step 4 of 4: branched-chain-amino-acid transaminase (EC 2.6.1.42). Genes: SAMN05660235_01855 (A0A1G7LPX1)
  L-leucine + 2-oxoglutarate = 4-methyl-2-oxopentanoate + L-glutamate [RHEA:18321]
  L-valine + 2-oxoglutarate = 3-methyl-2-oxobutanoate + L-glutamate [RHEA:24813]
  L-isoleucine + 2-oxoglutarate = (S)-3-methyl-2-oxopentanoate + L-glutamate [RHEA:24801]

Pathway: L-valine biosynthesis (amino-acid biosynthesis) in Thermosinus thermophiluss DSM 23256.
